Pathway: Chloroalkane and chloroalkene degradation - Streptomyces caniscabiei
KEGG pathway scae00625
Organism: Streptomyces caniscabiei (Prokaryotes > Bacteria > Actinomycetota > Streptomyces)
Genes are placed on KEGG's reference pathway by orthology. The organism may not use every step.
Class: Metabolism > Xenobiotics biodegradation and metabolism

Reactions
- 1,2-Dichloroethane => 2-Chloroethanol. 1,2-Dichloroethane + H2O <=> 2-Chloroethanol + Hydrochloric acid (R05284, EC 3.8.1.5). Catalysed by haloalkane dehalogenase: IHE65_00665.
- Chloroacetaldehyde => Chloroacetic acid. Chloroacetaldehyde + NAD+ + H2O <=> Chloroacetic acid + NADH + H+ (R05286, EC 1.2.1.3). Catalysed by aldehyde dehydrogenase (NAD+): IHE65_31875, IHE65_35795, IHE65_19125, IHE65_16390, IHE65_00430, IHE65_04100.
- Chloroacetic acid => Glycolate. Chloroacetic acid + H2O <=> Glycolate + Hydrochloric acid (R05287, EC 3.8.1.2). Catalysed by 2-haloacid dehalogenase: IHE65_08745.
- trans-1,3-Dichloropropene => trans-3-Chloro-2-propene-1-ol. trans-1,3-Dichloropropene + H2O <=> trans-3-Chloro-2-propene-1-ol + Hydrochloric acid (R05367, EC 3.8.1.5). Catalysed by haloalkane dehalogenase: IHE65_00665.
- trans-3-Chloro-2-propene-1-ol => trans-3-Chloroallyl aldehyde. trans-3-Chloro-2-propene-1-ol + NAD+ <=> trans-3-Chloroallyl aldehyde + NADH + H+ (R05233, EC 1.1.1.1). Catalysed by alcohol dehydrogenase: IHE65_41515; S-(hydroxymethyl)glutathione dehydrogenase / alcohol dehydrogenase: IHE65_31970, IHE65_42410, IHE65_35800; alcohol dehydrogenase, propanol-preferring: adhP (IHE65_40125), IHE65_01110.
- trans-3-Chloroallyl aldehyde => trans-3-Chloroacrylic acid. trans-3-Chloroallyl aldehyde + H2O <=> trans-3-Chloroacrylic acid + 2 H+ (R05237, EC 1.2.1.3). Catalysed by aldehyde dehydrogenase (NAD+): IHE65_31875, IHE65_35795, IHE65_19125, IHE65_16390, IHE65_00430, IHE65_04100.
- cis-1,3-Dichloropropene => cis-3-Chloro-2-propene-1-ol. cis-1,3-Dichloropropene + H2O <=> cis-3-Chloro-2-propene-1-ol + Hydrochloric acid (R05368, EC 3.8.1.5). Catalysed by haloalkane dehalogenase: IHE65_00665.
- cis-3-Chloro-2-propene-1-ol => cis-3-Chloroallyl aldehyde. cis-3-Chloro-2-propene-1-ol + NAD+ <=> cis-3-Chloroallyl aldehyde + NADH + H+ (R05234, EC 1.1.1.1). Catalysed by alcohol dehydrogenase: IHE65_41515; S-(hydroxymethyl)glutathione dehydrogenase / alcohol dehydrogenase: IHE65_31970, IHE65_42410, IHE65_35800; alcohol dehydrogenase, propanol-preferring: adhP, IHE65_01110.
- cis-3-Chloroallyl aldehyde => cis-3-Chloroacrylic acid. cis-3-Chloroallyl aldehyde + H2O <=> cis-3-Chloroacrylic acid + 2 H+ (R05238, EC 1.2.1.3). Catalysed by aldehyde dehydrogenase (NAD+): IHE65_31875, IHE65_35795, IHE65_19125, IHE65_16390, IHE65_00430, IHE65_04100.
